MapMan bin: Protein homeostasis > ubiquitin-proteasome system > membrane-associated protein degradation > lipid droplet-associated protein degradation (LDAD) > substrate-to-CDC48 bridging factor (PUX10)
Species: Selaginella moellendorffii
Database: MapMan bin assignment (PLAZA 5.0)
Identifier: 19.2.4.4.1
Parent bin: Protein homeostasis > ubiquitin-proteasome system > membrane-associated protein degradation > lipid droplet-associated protein degradation (LDAD)

Genes assigned to this bin (1):
- SMO367G0520
